Glucosinolate biosynthesis in Carnobacterium sp. (strain 17-4)
Subsystem of Path2Models BMID000000140519, a genome-scale metabolic model of Carnobacterium sp. (strain 17-4). It holds 3 reactions and 3 genes.
The model assigns no subsystems; reactions are grouped by the KEGG pathway of their KEGG reaction, so a group may be only a fragment of its pathway. Arrows are two-way because the pipeline did not curate directions.

reaction | equation | compartment | EC | gene rule | PMID
MNXR32586_i: L-Valine:2-oxoglutarate aminotransferase | 3-methyl-2-oxobutanoate + L-glutamate <-> L-valine zwitterion + 2-oxoglutarate | intracellular | 2.6.1.42, 2.6.1.6 | CAR_c19290 or CAR_c24450 or MetaCyc_GHHT_2445_MONOMER | -
MNXR31743_i: L-Isoleucine:2-oxoglutarate aminotransferase | 2-oxoglutarate + L-isoleucine zwitterion <-> (S)-3-methyl-2-oxovalerate + L-glutamate | intracellular | 2.6.1.42, 2.6.1.67 | CAR_c19290 or CAR_c24450 or MetaCyc_GHHT_2445_MONOMER | -
MNXR31792_i: L-Leucine:2-oxoglutarate aminotransferase | 4-methyl-2-oxopentanoate + L-glutamate <-> L-leucine zwitterion + 2-oxoglutarate | intracellular | 2.6.1.42, 2.6.1.6, 2.6.1.67 | CAR_c19290 or CAR_c24450 or MetaCyc_GHHT_2445_MONOMER | -

Genes: CAR_c19290, CAR_c24450, MetaCyc_GHHT_2445_MONOMER